Fatty acid biosynthesis in Thioalkalivibrio nitratireducens DSM 14787

Class: Lipid metabolism. Proteins placed by automatic annotation (unreviewed entries).

Member: enoyl-[acyl-carrier-protein] reductase (NADH) (EC 1.3.1.9). Genes: fabI [H] (TVNIR_2729, L0DZF6)
  a 2,3-saturated acyl-[ACP] + NAD(+) = a (2E)-enoyl-[ACP] + NADH + H(+) [RHEA:10240]
Member: beta-ketoacyl-[acyl-carrier-protein] synthase III (EC 2.3.1.180). Genes: fabH [H] (TVNIR_1375, L0DXF9)
  malonyl-[ACP] + acetyl-CoA + H(+) = 3-oxobutanoyl-[ACP] + CO2 + CoA [RHEA:12080]
Member: 3-hydroxyacyl-[acyl-carrier-protein] dehydratase (EC 4.2.1.59); trans-2-decenoyl-[acyl-carrier-protein] isomerase (EC 5.3.3.14). Genes: fabA [H] (TVNIR_2372, L0DYH5)
  a (3R)-hydroxyacyl-[ACP] = a (2E)-enoyl-[ACP] + H2O [RHEA:13097]
  (3R)-hydroxydecanoyl-[ACP] = (2E)-decenoyl-[ACP] + H2O [RHEA:41860]
  (2E)-decenoyl-[ACP] = (3Z)-decenoyl-[ACP] [RHEA:23568]
Member: 3-oxoacyl-[acyl-carrier-protein] reductase (EC 1.1.1.100). Genes: fabG [H] (TVNIR_1581, L0DW55)
  a (3R)-hydroxyacyl-[ACP] + NADP(+) = a 3-oxoacyl-[ACP] + NADPH + H(+) [RHEA:17397]
Other members. Genes: fabF [H] (TVNIR_1583, L0DUH5), accB [H] (TVNIR_0474, L0DUY4), acpP [H] (TVNIR_1582, L0DW42)
